Organism: Oropetium thomaeum
Source: MapMan bin assignment (PLAZA 5.0)

Genes assigned to this bin (2):
- Ot_Chr7_g13248
- Ot_Chr4_g24557

MapMan bin: RNA biosynthesis > DNA-dependent RNA polymerase (Pol) complexes > Pol I-V shared regulatory components > subunit 6
Identifier: 15.1.6.4
Parent bin: RNA biosynthesis > DNA-dependent RNA polymerase (Pol) complexes > Pol I-V shared regulatory components
